O-Antigen nucleotide sugar biosynthesis - Utexia brackfieldae
KEGG pathway ubr00541
Organism: Utexia brackfieldae (Prokaryotes > Bacteria > other Gammaproteobacteria > Utexia)
Genes are placed on KEGG's reference pathway by orthology. The organism may not use every step.
Only part of this genome's gene assignments is listed here.
Class: Metabolism > Glycan biosynthesis and metabolism

[ADP-LDmanHep biosynthesis, sedoheptulose-7P => ADP-LDmanHep (module M00064, complete in this genome)]
(1) Sedoheptulose 7-phosphate <=> D-glycero-beta-D-manno-Heptose 7-phosphate (R05645, EC 5.3.1.28). Catalysed by D-sedoheptulose 7-phosphate isomerase: lpcA (RHO15_10460).
(2) D-glycero-beta-D-manno-Heptose 7-phosphate => D-glycero-beta-D-manno-Heptose 1,7-bisphosphate. ATP + D-glycero-beta-D-manno-Heptose 7-phosphate <=> ADP + D-glycero-beta-D-manno-Heptose 1,7-bisphosphate (R05646, EC 2.7.1.167). Catalysed by D-beta-D-heptose 7-phosphate kinase / D-beta-D-heptose 1-phosphate adenosyltransferase: hldE (RHO15_03060).
(3) D-glycero-beta-D-manno-Heptose 1,7-bisphosphate => D-glycero-beta-D-manno-Heptose 1-phosphate. D-glycero-beta-D-manno-Heptose 1,7-bisphosphate + H2O <=> D-glycero-beta-D-manno-Heptose 1-phosphate + Orthophosphate (R05647, EC 3.1.3.82). Catalysed by D-glycero-D-manno-heptose 1,7-bisphosphate phosphatase: gmhB (RHO15_09475).
(4) D-glycero-beta-D-manno-Heptose 1-phosphate => ADP-D-glycero-beta-D-manno-heptose. ATP + D-glycero-beta-D-manno-Heptose 1-phosphate <=> Diphosphate + ADP-D-glycero-beta-D-manno-heptose (R05644, EC 2.7.7.70). Catalysed by D-beta-D-heptose 7-phosphate kinase / D-beta-D-heptose 1-phosphate adenosyltransferase: hldE.
(5) ADP-D-glycero-beta-D-manno-heptose <=> ADP-L-glycero-beta-D-manno-heptose (R05176, EC 5.1.3.20). Catalysed by ADP-L-glycero-D-manno-heptose 6-epimerase: rfaD (RHO15_09250).

[dTDP-L-Rha biosynthesis, Glc-1P => dTDP-L-Rha (module M00793, complete in this genome)]
(1) D-Glucose 1-phosphate => dTDP-glucose. dTTP + D-Glucose 1-phosphate <=> Diphosphate + dTDP-glucose (R02328, EC 2.7.7.24). Catalysed by glucose-1-phosphate thymidylyltransferase: rfbA (RHO15_01440).
(2) dTDP-glucose => dTDP-4-oxo-6-deoxy-D-glucose. dTDP-glucose <=> dTDP-4-oxo-6-deoxy-D-glucose + H2O (R06513, EC 4.2.1.46). Catalysed by dTDP-glucose 4,6-dehydratase: rfbB (RHO15_01435).
(3) dTDP-4-oxo-6-deoxy-D-glucose <=> dTDP-4-dehydro-beta-L-rhamnose (R06514, EC 5.1.3.13). Catalysed by dTDP-4-dehydrorhamnose 3,5-epimerase: rfbC (RHO15_01445).
(4) dTDP-4-dehydro-beta-L-rhamnose => dTDP-L-rhamnose. dTDP-L-rhamnose + NADP+ <=> dTDP-4-dehydro-beta-L-rhamnose + NADPH + H+ (R02777, EC 1.1.1.133). Catalysed by dTDP-4-dehydrorhamnose reductase: rfbD (RHO15_01450).

[GDP-DDmanHep biosynthesis, sedoheptulose-7P => GDP-DDmanHep (module M01028, partly present)]
(1) Sedoheptulose 7-phosphate <=> D-glycero-alpha-D-manno-Heptose 7-phosphate (R09769, EC 5.3.1.28). Catalysed by D-sedoheptulose 7-phosphate isomerase: lpcA.
(2) D-glycero-alpha-D-manno-Heptose 7-phosphate => D-glycero-alpha-D-manno-Heptose 1,7-bisphosphate. Reaction R09770.
(3) D-glycero-alpha-D-manno-Heptose 1,7-bisphosphate => D-glycero-alpha-D-manno-Heptose 1-phosphate. D-glycero-alpha-D-manno-Heptose 1,7-bisphosphate + H2O <=> D-glycero-alpha-D-manno-Heptose 1-phosphate + Orthophosphate (R09771, EC 3.1.3.83). Catalysed by D-glycero-D-manno-heptose 1,7-bisphosphate phosphatase: gmhB.
(4) D-glycero-alpha-D-manno-Heptose 1-phosphate => GDP-D-glycero-alpha-D-manno-heptose. Reaction R09772.

[Further reactions]
* D-Arabinose 5-phosphate => 3-Deoxy-D-manno-octulosonate 8-phosphate. 3-Deoxy-D-manno-octulosonate 8-phosphate + Orthophosphate <=> Phosphoenolpyruvate + D-Arabinose 5-phosphate + H2O (R03254, EC 2.5.1.55). Catalysed by 2-dehydro-3-deoxyphosphooctonate aldolase (KDO 8-P synthase): kdsA (RHO15_06855).
* D-Glucose 1-phosphate <=> UDP-glucose. UTP + D-Glucose 1-phosphate <=> Diphosphate + UDP-glucose (R00289, EC 2.7.7.9). Catalysed by UTP--glucose-1-phosphate uridylyltransferase: galU (RHO15_10510).
* N-Acetyl-alpha-D-glucosamine 1-phosphate => UDP-N-acetyl-alpha-D-glucosamine. UTP + N-Acetyl-alpha-D-glucosamine 1-phosphate <=> Diphosphate + UDP-N-acetyl-alpha-D-glucosamine (R00416, EC 2.7.7.23). Catalysed by bifunctional UDP-N-acetylglucosamine pyrophosphorylase / glucosamine-1-phosphate N-acetyltransferase: glmU (RHO15_02265).

[Modules complete in this genome]
* ADP-LDmanHep biosynthesis, sedoheptulose-7P => ADP-LDmanHep (M00064)
* dTDP-L-Rha biosynthesis, Glc-1P => dTDP-L-Rha (M00793)
